Heme O biosynthesis in Legionella waltersii

Class: Porphyrin-containing compound metabolism. Proteins placed by automatic annotation (unreviewed entries).

Sub-pathway: heme O from protoheme
Step 1 of 1: heme o synthase (EC 2.5.1.141). Genes: cyoE (Lwal_2460, A0A0W1A2B9)
  heme b + (2E,6E)-farnesyl diphosphate + H2O = Fe(II)-heme o + diphosphate [RHEA:28070]
